AGORA2 Lactobacillus brevis KB290: Fructose and mannose metabolism
Organism: Lactobacillus brevis KB290
15 reactions and 23 genes.
Reactions are grouped by the subsystem they have in other AGORA2 strains.

1. ATP:erythritol 4-phosphotransferase (ETLPT)
   ATP + Erythritol ⇌ ADP + D-Erythritol 4-phosphate  (cytoplasm)
   Genes: LVISKB_RS05360 or WP_011667032.1 or WP_011667623.1 or LVISKB_RS01125

2. Alpha-galactosidase (EC 3.2.1.22) (MANA4)
   H2O + mannotriose (beta-1,4) ⇌ D-Galactose + Melibiose  (cytoplasm)
   Genes: WP_041815484.1 or LVISKB_RS08500
   MetaNetX MNXR79744

3. Rhamnulose-1-phosphate aldolase (RMPA), EC 4.1.2.19
   L-Rhamnulose 1-phosphate ⇌ Dihydroxyacetone phosphate + (S)-lactaldehyde  (cytoplasm)
   Genes: LVISKB_RS02360
   MetaNetX MNXR84117

4. D-Sorbitol Dehydrogenase (D-Fructose Producing) (SBTD_D2), EC 1.1.1.14, 1.1.1.15
   NAD+ + D-glucitol → D-Fructose + H+ + NADH  (cytoplasm)
   Genes: LVISKB_RS11120
   KEGG R00875; MetaNetX MNXR104283

5. Hexokinase (D-Fructose:ATP) (HEX7), EC 2.7.1.1, 2.7.1.4
   ATP + D-Fructose → ADP + D-Fructose 6-phosphate + H+  (cytoplasm)
   KEGG R00867; MetaNetX MNXR100614

6. ADP:D-fructose-6-phosphate 1-phosphotransferase (ADP1P)
   ADP + D-Fructose 6-phosphate ⇌ AMP + D-Fructose 1,6-bisphosphate + H+  (cytoplasm)
   Genes: WP_041815740.1 or WP_015473877.1 or LVISKB_RS11525 or LVISKB_RS06770

7. ITP:D-fructose-6-phosphate 1-phosphotransferase (ITPF6PT)
   D-Fructose 6-phosphate + ITP(3-) ⇌ D-Fructose 1,6-bisphosphate + H+ + IDP(3-)  (cytoplasm)
   Genes: LVISKB_RS08260 or LVISKB_RS07265

8. D-Fructose-6-phosphate D-erythrose-4-phosphate-lyase (F6PE4PL), EC 4.1.2.22
   D-Fructose 6-phosphate + phosphate → Acetyl phosphate + D-Erythrose 4-phosphate + H2O  (cytoplasm)
   Genes: LVISKB_RS02360
   MetaNetX MNXR84793

9. Mannose-6-Phosphate Isomerase (MAN6PI), EC 5.3.1.8
   D-Mannose 6-phosphate ⇌ D-Fructose 6-phosphate  (cytoplasm)
   Genes: WP_015474023.1 or LVISKB_RS07990
   KEGG R01819; MetaNetX MNXR101382

10. UTP:D-Fructose-6-Phosphate 1-Phosphotransferase (r0191)
   D-Fructose 6-phosphate + UTP → D-Fructose 1,6-bisphosphate + H+ + UDP  (cytoplasm)
   Genes: LVISKB_RS07265 or LVISKB_RS08260
   MetaNetX MNXR105312

11. Ketohexokinase (KHK), EC 2.7.1.3
   ATP + D-Fructose → ADP + D-Fructose 1-phosphate + H+  (cytoplasm)
   Genes: LVISKB_RS08820
   Rhea 18148; KEGG R00866; MetaNetX MNXR100936

12. xylose isomerase (XYLI2), EC 5.3.1.5
   D-glucose ⇌ D-Fructose  (cytoplasm)
   Genes: WP_011666984.1 or LVISKB_RS00865 or DQN51_RS03830 or LVISKB_RS03695
   MetaNetX MNXR93649

13. Triokinase (TRIOK), EC 2.7.1.28
   ATP + D-Glyceraldehyde → ADP + Glyceraldehyde 3-phosphate + H+  (cytoplasm)
   Genes: LVISKB_RS02020 or WP_011667202.1
   KEGG R01059; MetaNetX MNXR104940

14. Hexokinase (r0360), EC 2.7.1.1
   ITP(3-) + D-Mannose → H+ + IDP(3-) + D-Mannose 6-phosphate  (cytoplasm)
   KEGG R01327; MetaNetX MNXR105328

15. UTP:D-Tagatose 6-phosphate 1-phosphotransferase (r0612)
   D-Tagatose 6-phosphate + UTP ⇌ H+ + D-Tagatose 1,6-biphosphate + UDP  (cytoplasm)
   Genes: LVISKB_RS08260 or LVISKB_RS07265

Genes: WP_041815740.1, WP_015473877.1, LVISKB_RS11525, LVISKB_RS06770, LVISKB_RS05360, WP_011667032.1, WP_011667623.1, LVISKB_RS01125, LVISKB_RS02360, LVISKB_RS08260, LVISKB_RS07265, LVISKB_RS08820, WP_015474023.1, LVISKB_RS07990, WP_041815484.1, LVISKB_RS08500, LVISKB_RS11120, LVISKB_RS02020, WP_011667202.1, WP_011666984.1, LVISKB_RS00865, DQN51_RS03830, LVISKB_RS03695